AGORA2 Bacillus cereus subsp cytotoxis NVH 391 98: Vitamin A metabolism
Organism: Bacillus cereus subsp cytotoxis NVH 391 98
4 reactions and 7 genes.

- NAD+ + All-trans-Retinol <=> H+ + NADH + All-trans-Retinal in the cytosol. Retinol Dehydrogenase (All-Trans) (EC 1.1.1.1, 1.1.1.105), encoded by BCER98_RS08395 [WP_012094093.1] or adhP [BCER98_RS04315] or BCER98_RS08485 [WP_041809664.1] or BCER98_RS07755 [WP_012093967.1] or BCER98_RS09915 [WP_012094406.1].
- All-trans-Retinol <=> 11-cis-retinol in the cytosol. Retinol Isomerase (11-Cis) (EC 5.2.1.7), encoded by tpiA [WP_012096134.1].
- Palmitoyl-CoA (n-C16:0CoA) + 11-cis-retinol <=> 11-Cis-Retinyl-Palmitate + CoA in the cytosol. Long-Chain-Alcohol O-Fatty-Acyltransferase (EC 2.3.1.75, 2.3.1.76, 2.3.1.135), encoded by pta [BCER98_RS19675] or pta [WP_012096351.1].
- Acyl coenzyme A + All-trans-Retinol <=> Retinyl Ester + CoA + H+ in the cytosol. Acyl-CoA:retinol O-acyltransferase, encoded by pta [BCER98_RS19675] or pta [WP_012096351.1].